Atrazine degradation - Paenibacillus glucanolyticus
KEGG pathway pglu00791
Organism: Paenibacillus glucanolyticus (Prokaryotes > Bacteria > Bacilli > Paenibacillus)
Projected from a reference pathway through KEGG orthologs, so not all of it need apply to this organism.
Only part of this genome's gene assignments is listed here.
Class: Metabolism > Xenobiotics biodegradation and metabolism

## Reactions
* Urea => CO2. Urea + H2O <=> CO2 + 2 Ammonia (R00131, EC 3.5.1.5). Catalysed by urease subunit alpha: ureC (A3958_23020).
* Urea => HCO3-. Urea + 2 H2O <=> HCO3- + 2 Ammonia (R13420, EC 3.5.1.5). Catalysed by urease subunit alpha: ureC.
